Carbohydrate-active enzymes of one genome, by CAZy family (JGI protein ids).
Glycoside Hydrolases (GH) in 263 proteins; GlycosylTransferases (GT) in 98 proteins; Polysaccharide Lyases (PL) in 12 proteins; Carbohydrate Esterases (CE) in 26 proteins; Auxiliary Activitys (AA) in 100 proteins; Carbohydrate-Binding Modules (CBM) in 43 proteins

GH1 (2): 125766; 63266
GH2 (11): 180804; 192010; 201513; 203127; 205134; 196847; 198395; 193522; 205375; 111200; 204530
GH3 (21): 160846; 25599; 196354; 182151; 178638; 194589; 197590; 196921; 199580; 198870; 204872; 187572; 183993; 196501; 168325; 202789; 201543; 205972; 201932; 65581; 165472
GH5 (16): 200435; 160616; 205498; 29320; 200925; 205198; 186915; 176697; 16724; 105545; 169368; 202476; 162327; 180374; 154098; 113368
GH6 (1): 204812
GH7 (5): 181253; 144216; 197841; 207230; 177504
GH10 (1): 169259
GH10+CBM1 (1): 203384
GH11 (2): 30290; 176541
GH13 (3): 160409; 167605; 174559
GH13+GH133 (1): 206825
GH15 (1): 169354
GH15+CBM20 (1): 53619
GH16 (15): 157141; 176915; 167934; 110957; 4392; 206856; 183654; 179802; 167355; 13499; 155261; 200951; 165488; 199410; 71721
GH16+CBM1 (1): 104410
GH17 (7): 121167; 155830; 197340; 169768; 167849; 108530; 199561
GH18 (14): 161822; 173214; 206988; 202379; 120454; 181568; 22893; 134264; 22083; 194823; 198387; 205710; 170050; 159357
GH18+CBM18 (1): 197014
GH18+CBM18+GH18 (1): 204546
GH20 (3): 176237; 167638; 183626
GH25 (1): 55006
GH27 (2): 203252; 74030
GH27+CBMnc (1): 179314
GH28 (3): 164926; 187281; 176916
GH29 (2): 200866; 178408
GH30 (4): 176971; 181540; 106526; 183760
GH31 (6): 180356; 172404; 179088; 196699; 201541; 196412
GH32 (1): 198473
GH35 (6): 205731; 202915; 155008; 180466; 202047; 206638
GH36 (2): 183209; 198964
GH37 (2): 154729; 207386
GH38 (1): 155893
GH43 (10): 187478; 198362; 192937; 195267; 205751; 205819; 171166; 181267; 169171; 49481
GH43+CBM35 (2): 180370; 199686
GH43+CBM91 (3): 176511; 201569; 154918
GH43+CBMnc (3): 155463; 192379; 186388
GH45 (1): 189552
GH47 (10): 161775; 28468; 190752; 196394; 199862; 18878; 203119; 171260; 126367; 153834
GH51 (2): 199356; 195232
GH53 (1): 197344
GH55 (8): 200124; 170468; 202158; 178946; 199535; 61025; 199189; 78747
GH62 (1): 85254
GH63 (1): 7504
GH64 (3): 167851; 198593; 179769
GH67 (1): 198642
GH71 (2): 157881; 171824
GH72 (4): 165803; 166089; 165986; 129075
GH72+CBM43 (2): 183234; 153728
GH74 (1): 201617
GH75 (2): 192233; 180543
GH76 (11): 113099; 184022; 157148; 198368; 103417; 172249; 181872; 115646; 172729; 203793; 157843
GH78 (3): 186235; 16117; 160503
GH79 (6): 161643; 205422; 191533; 205899; 204251; 182326
GH81 (1): 205393
GH92 (7): 69413; 206257; 110359; 167663; 121200; 180396; 202438
GH93 (4): 394; 199995; 164377; 161168
GH94 (1): 116272
GH105 (3): 152262; 202479; 57014
GH115 (1): 178498
GH125 (3): 164264; 167645; 160127
GH127 (1): 204758
GH128 (4): 160422; 150659; 169033; 86504
GH131 (1): 151691
GH132 (2): 191878; 169462
GH142 (1): 24396
GH152 (1): 195039
GH154 (1): 157046
GHnc (9): 101329; 193704; 163362; 191049; 184331; 12847; 202982; 178211; 37709
GT1 (11): 186046; 198411; 34172; 200922; 123994; 191224; 176682; 202088; 9969; 182267; 178466
GT2 (13): 2735; 189517; 96101; 187789; 183958; 186680; 203512; 94844; 182015; 153588; 198141; 170201; 155724
GT3 (1): 159024
GT4 (5): 150358; 33033; 183452; 79622; 25255
GT8 (3): 156213; 150251; 18958
GT15 (6): 181411; 171431; 175003; 169954; 174883; 136629
GT17 (1): 156696
GT20 (3): 177947; 50499; 180346
GT21 (1): 183569
GT22 (4): 135486; 49484; 61884; 170128
GT24 (1): 199569
GT31 (3): 176790; 69300; 190072
GT32 (2): 83695; 174392
GT33 (1): 181528
GT34 (2): 37876; 140040
GT35 (1): 186617
GT39 (3): 37160; 141652; 81739
GT41 (1): 197685
GT48 (1): 162478
GT50 (1): 125080
GT57 (2): 105084; 199430
GT58 (1): 153040
GT59 (1): 168131
GT62 (4): 152335; 5209; 96944; 140686
GT66 (1): 148074
GT69 (2): 120424; 158209
GT76 (1): 167128
GT90 (5): 168272; 173641; 158100; 193793; 162778
GT139 (1): 175002
GTnc (16): 207223; 142212; 181634; 146574; 201515; 179868; 128541; 1478; 159678; 177211; 179766; 200949; 158622; 175575; 104129; 121234
PL1 (2): 177438; 53572
PL3 (1): 182185
PL4 (5): 207439; 179573; 177653; 203233; 192545
PL20 (2): 78293; 202041
PL26 (1): 198060
PL42 (1): 197029
CE1 (4): 190380; 204448; 203698; 183298
CE3 (2): 203742; 199919
CE4 (2): 170057; 180433
CE5 (7): 191245; 46387; 197315; 187862; 189409; 183013; 51838
CE8+CE8 (1): 205475
CE9 (1): 65623
CE12 (2): 24008; 191236
CE15 (3): 198407; 134044; 189488
CE16 (1): 205344
CEnc (1): 152771
AA1 (10): 207218; 206542; 206318; 180847; 201813; 204947; 161030; 187085; 183687; 201460
AA2 (4): 167769; 183700; 66315; 155674
AA3 (37): 175429; 200192; 179924; 204499; 202703; 205121; 203043; 162570; 71645; 183738; 154840; 198962; 203692; 195698; 105122; 207277; 180300; 203676; 206513; 203096; 75379; 181666; 159930; 182131; 183572; 177456; 180318; 182132; 168022; 168348; 164385; 87224; 205216; 188955; 183418; 196490; 168343
AA4 (3): 197120; 194711; 198553
AA5 (1): 204004
AA6 (1): 22925
AA7 (1): 206428
AA8 (3): 194074; 165266; 200198
AA8+AA3 (1): 196459
AA8+AA3+CBM1 (1): 202412
AA9 (22): 56349; 192682; 33814; 192878; 187639; 92764; 181387; 191410; 192490; 206574; 189486; 185576; 207021; 202984; 180391; 183966; 184084; 123671; 179611; 149842; 154445; 177421
AA9+CBM1 (4): 176126; 176693; 158499; 42106
AA11 (4): 185971; 150439; 202027; 174810
AA12 (3): 91019; 204607; 198289
AA13+CBM20 (1): 122521
AA14 (1): 111779
AA16 (1): 77089
CBM1+GH5 (1): 32495
CBM1+GH6 (1): 195108
CBM13 (1): 195462
CBM18 (1): 182551
CBM18+CBM18+CBM18+CE4 (1): 147567
CBM18+CBM18+GH18 (1): 190210
CBM18+CE4+CBM18 (1): 78221
CBM18+GH16 (1): 167569
CBM20 (1): 5804
CBM21 (1): 162296
CBM48 (2): 149525; 174826
CBM48+GH13 (1): 163476
CBM50 (4): 203555; 41081; 106477; 55833
CBM50+CBM50 (1): 69844
CBM50+CBM50+CBM50+CBM18+GH18 (1): 202480
CBM52 (1): 200284

Together, these records describe Hypoxylon sp. FL1857 v1.0 (HyFL1857_1).